Pathway: Flagellar assembly - Allofrancisella frigidaquae
KEGG pathway afri02040
Organism: Allofrancisella frigidaquae (Prokaryotes > Bacteria > other Gammaproteobacteria > Allofrancisella)
Derived from the reference map by orthology, which does not show that the pathway is active here.
Only part of this genome's gene assignments is listed here.
Class: Cellular Processes > Cell motility

[Genes]
* rpoD (E3E15_03415): RNA polymerase primary sigma factor [K03086]
